Pentose and glucuronate interconversions - Microbacterium caowuchunii
KEGG pathway mcaw00040
Organism: Microbacterium caowuchunii (Prokaryotes > Bacteria > Actinomycetota > Microbacterium)
Genes are placed on KEGG's reference pathway by orthology. The organism may not use every step.
Class: Metabolism > Carbohydrate metabolism

Reactions
UDP-glucose <=> UDP-glucuronate. UDP-glucose + H2O + 2 NAD+ <=> UDP-glucuronate + 2 NADH + 2 H+ (R00286, EC 1.1.1.22). Catalysed by UDPglucose 6-dehydrogenase: F6J84_02145, F6J84_12565.
Xylitol <=> D-Xylulose. Xylitol + NAD+ <=> D-Xylulose + NADH + H+ (R01896, EC 1.1.1.14). Catalysed by L-iditol 2-dehydrogenase: F6J84_13180, F6J84_14205.
D-Xylulose <=> D-Xylulose 5-phosphate. ATP + D-Xylulose <=> ADP + D-Xylulose 5-phosphate (R01639, EC 2.7.1.17). Catalysed by xylulokinase: xylB (F6J84_01815).
D-Glucose 1-phosphate => UDP-glucose. UTP + D-Glucose 1-phosphate <=> Diphosphate + UDP-glucose (R00289, EC 2.7.7.9). Catalysed by UTP--glucose-1-phosphate uridylyltransferase: galU (F6J84_04620).
3-Dehydro-L-gulonate => 3-Dehydro-L-gulonate 6-phosphate. 3-Dehydro-L-gulonate + ATP <=> 3-Dehydro-L-gulonate 6-phosphate + ADP (R07127, EC 2.7.1.53). Catalysed by L-xylulokinase: F6J84_12490.
L-Xylulose <=> L-Xylulose 5-phosphate. ATP + L-Xylulose <=> ADP + L-Xylulose 5-phosphate (R01901, EC 2.7.1.53). Catalysed by L-xylulokinase: F6J84_12490.
L-Xylulose <=> L-Xylulose 1-phosphate. ATP + L-Xylulose <=> ADP + L-Xylulose 1-phosphate (R01902, EC 2.7.1.5). Catalysed by rhamnulokinase: F6J84_13240.
D-Xylose <=> D-Xylulose (R01432, EC 5.3.1.5). Catalysed by xylose isomerase: F6J84_01810.
Xylitol => D-Xylose. Xylitol + Oxygen <=> D-Xylose + Hydrogen peroxide (R07152, EC 1.1.3.41). Catalysed by alditol oxidase: F6J84_06005.
D-Ribulose 5-phosphate <=> D-Xylulose 5-phosphate (R01529, EC 5.1.3.1). Catalysed by ribulose-phosphate 3-epimerase: rpe (F6J84_07805).
L-Arabinose <=> L-Ribulose (R01761, EC 5.3.1.4). Catalysed by L-arabinose isomerase: araA (F6J84_02390).
L-Ribulose 5-phosphate <=> D-Xylulose 5-phosphate (R05850, EC 5.1.3.4). Catalysed by L-ribulose-5-phosphate 4-epimerase: F6J84_02380, F6J84_04775.
